Organism: Desulfococcus multivorans DSM 2059, genome GCF_002009335.2 (Thermodesulfobacteriota); 13 of 21 orthologous groups of one pathway present.

- TufA, Translation elongation factor EF-Tu, a GTPase (COG0050): B2D07_RS14795 (WP_070962341.1, 397 aa)
- Pth, Peptidyl-tRNA hydrolase (COG0193; EC 3.1.1.29): B2D07_RS13630 (WP_020878520.1, 196 aa)
- PrfA, Protein chain release factor RF1 (COG0216): B2D07_RS06135 (WP_040414892.1, 366 aa)
- Efp, Translation elongation factor P (EF-P)/translation initiation factor 5A (eIF-5A) (COG0231): B2D07_RS10145 (WP_020875049.1, 187 aa), B2D07_RS11540 (WP_020875145.1, 190 aa)
- Tsf, Translation elongation factor EF-Ts (COG0264): B2D07_RS06150 (WP_020876607.1, 198 aa)
- InfC, Translation initiation factor IF-3 (COG0290): B2D07_RS19170 (WP_144016543.1, 162 aa)
- InfA, Translation initiation factor IF-1 (COG0361): B2D07_RS14680 (WP_020878725.1, 72 aa)
- FusA, Translation elongation factor EF-G, a GTPase (COG0480): B2D07_RS05100 (WP_020876986.1, 677 aa), B2D07_RS10810 (WP_020877546.1, 691 aa), B2D07_RS10890 (WP_020877531.1, 694 aa)
- InfB, Translation initiation factor IF-2, a GTPase (COG0532): B2D07_RS17505 (WP_020877489.1, 947 aa)
- PrfB, Protein chain release factor PrfB (COG1186): B2D07_RS04475 (WP_144016486.1, 365 aa), B2D07_RS14030 (WP_020878010.1, 150 aa)
- eRF1, Peptide chain release factor 1 (eRF1) (COG1503): B2D07_RS04230 (WP_020875413.1, 391 aa)
- SelB, Selenocysteine-specific translation elongation factor SelB (COG3276): B2D07_RS07430 (WP_020878051.1, 651 aa), B2D07_RS19030 (WP_020877296.1, 637 aa)
- PrfC, Peptide chain release factor RF-3 (COG4108): B2D07_RS00130 (WP_020876468.1, 532 aa)
Not found in this genome: SUI1 (COG0023), SUI2 (COG1093), GCD2 (COG1184), GCD7 (COG1601), TIF6 (COG1976), EFB1 (COG2092), TEF1 (COG5256), GCD11 (COG5257)

Pathway or system: Translation factors.
